MapMan bin: RNA biosynthesis > RNA polymerase II-dependent transcription > transcription elongation
Species: Chlamydomonas reinhardtii
Database: MapMan bin assignment (PLAZA 5.0)
Identifier: 15.3.5
Parent bin: RNA biosynthesis > RNA polymerase II-dependent transcription
Child terms with annotated genes: RNA biosynthesis > RNA polymerase II-dependent transcription > transcription elongation > PAF1C transcription initiation and elongation complex (6); RNA biosynthesis > RNA polymerase II-dependent transcription > transcription elongation > ELONGATOR transcription elongation complex (5); RNA biosynthesis > RNA polymerase II-dependent transcription > transcription elongation > SPT4-SPT5 transcription elongation complex (2); RNA biosynthesis > RNA polymerase II-dependent transcription > transcription elongation > SPT6-IWS1 transcription elongation complex (2)

RNA biosynthesis > RNA polymerase II-dependent transcription > transcription elongation > PAF1C transcription initiation and elongation complex (6):
CHLRE_03g189605v5 CHLRE_02g104550v5 CHLRE_12g520250v5 CHLRE_03g196450v5 CHLRE_11g468377v5 CHLRE_16g694204v5

RNA biosynthesis > RNA polymerase II-dependent transcription > transcription elongation > ELONGATOR transcription elongation complex (5):
- CHLRE_03g196000v5 (uncharacterized protein)
- CHLRE_07g354100v5 (uncharacterized protein)
- CHLRE_08g372500v5 (uncharacterized protein)
- CHLRE_10g462750v5 (uncharacterized protein)
- CHLRE_17g711050v5 (uncharacterized protein)

RNA biosynthesis > RNA polymerase II-dependent transcription > transcription elongation > SPT4-SPT5 transcription elongation complex (2):
- CHLRE_01g031050v5 (uncharacterized protein)
- CHLRE_02g116300v5 (uncharacterized protein)

RNA biosynthesis > RNA polymerase II-dependent transcription > transcription elongation > SPT6-IWS1 transcription elongation complex (2):
CHLRE_09g403182v5, CHLRE_10g441000v5
